Organism: Actinoplanes campanulatus. Proteins placed by automatic annotation (unreviewed entries).

Sub-pathway: betaine aldehyde from choline (cytochrome c reductase route)
Step 1 of 1: choline dehydrogenase (EC 1.1.99.1). Genes: FHR83_003031 (A0A7W5AFI6)
  choline + A = betaine aldehyde + AH2 [RHEA:17433]

Pathway: betaine biosynthesis via choline pathway (amine and polyamine biosynthesis) in Actinoplanes campanulatus.
